Clusters of the STRING functional association network
Organism: Streptomyces hygroscopicus subsp. hygroscopicus
Each line gives the genes, then the name.

SHXM_01648, SHXM_01649, SHXM_01650, SHXM_01651, SHXM_01652, GCA_001553435_00475, SHXM_02139, SHXM_02140, GCA_001553435_00478, GCA_001553435_00900, SHXM_06828, SHXM_06829, SHXM_06830, SHXM_06831, GCA_001553435_01440, SHXM_06459, SHXM_06460, SHXM_06461, SHXM_05594, SHXM_05593, SHXM_05592, SHXM_05591, SHXM_07106, SHXM_07101, SHXM_07104, SHXM_07103, SHXM_07102, GCA_001553435_05255, SHXM_07100, SHXM_07099, SHXM_04805, SHXM_04806, SHXM_04807, SHXM_04808, SHXM_04809, SHXM_08860, SHXM_08595, SHXM_08596, SHXM_08597, SHXM_08598, GCA_001553435_08182, GCA_001553435_08184, GCA_001553435_08185 -> Mixed, incl. Roadblock/LC7 domain, and Protein of unknown function DUF742
GCA_001553435_00900, SHXM_06828, SHXM_06829, SHXM_06830, SHXM_06831, GCA_001553435_01440, SHXM_06459, SHXM_06460, SHXM_06461, SHXM_05594, SHXM_05593, SHXM_05592, SHXM_05591, SHXM_07106, SHXM_07101, SHXM_07104, SHXM_07103, SHXM_07102, GCA_001553435_05255, SHXM_07100, SHXM_07099, SHXM_04805, SHXM_04806, SHXM_04807, SHXM_04808, SHXM_04809, SHXM_08860, SHXM_08595, SHXM_08596, SHXM_08597, SHXM_08598, GCA_001553435_08182, GCA_001553435_08184, GCA_001553435_08185 -> Mixed, incl. Conserved hypothetical ATP binding protein, and Roadblock/LC7 domain
GCA_001553435_01440, SHXM_06459, SHXM_06460, SHXM_06461, SHXM_05594, SHXM_05593, SHXM_05592, SHXM_05591, SHXM_07106, SHXM_07101, SHXM_07104, SHXM_07103, SHXM_07102, GCA_001553435_05255, SHXM_07100, SHXM_07099, SHXM_04805, SHXM_04806, SHXM_04807, SHXM_04808, SHXM_04809, SHXM_08860, SHXM_08595, SHXM_08596, SHXM_08597, SHXM_08598, GCA_001553435_08182, GCA_001553435_08184, GCA_001553435_08185 -> Mixed, incl. Conserved hypothetical ATP binding protein, and Roadblock/LC7 domain
GCA_001553435_01440, SHXM_06459, SHXM_06460, SHXM_06461, SHXM_05594, SHXM_05593, SHXM_05592, SHXM_05591, SHXM_07106, SHXM_07101, SHXM_07104, SHXM_07103, SHXM_07102, GCA_001553435_05255, SHXM_07100, SHXM_07099, SHXM_08860, SHXM_08595, SHXM_08596, SHXM_08597, SHXM_08598, GCA_001553435_08182, GCA_001553435_08184, GCA_001553435_08185 -> Mixed, incl. Conserved hypothetical ATP binding protein, and Roadblock/LC7 domain
SHXM_07106, SHXM_07101, SHXM_07104, SHXM_07103, SHXM_07102, GCA_001553435_05255, SHXM_07100, SHXM_07099, SHXM_08860, SHXM_08595, SHXM_08596, SHXM_08597, SHXM_08598, GCA_001553435_08182, GCA_001553435_08184, GCA_001553435_08185 -> Mixed, incl. Nitrate and nitrite sensing, and Conserved hypothetical ATP binding protein
SHXM_07106, SHXM_07101, SHXM_07104, SHXM_07103, SHXM_07102, GCA_001553435_05255, SHXM_07100, SHXM_07099 -> Mixed, incl. Nitrate/nitrite sensing protein, and Enzyme inhibitor activity
SHXM_08860, SHXM_08595, SHXM_08596, SHXM_08597, SHXM_08598, GCA_001553435_08182, GCA_001553435_08184, GCA_001553435_08185 -> GTPase regulator activity, and Nitrate and nitrite sensing
SHXM_04805, SHXM_04806, SHXM_04807, SHXM_04808, SHXM_04809 -> Mixed, incl. Histidine phosphotransfer kinase activity, and GPN-loop GTPase
GCA_001553435_00900, SHXM_06828, SHXM_06829, SHXM_06830, SHXM_06831 -> Mixed, incl. Enzyme inhibitor activity, and Nitrate and nitrite sensing
SHXM_01648, SHXM_01649, SHXM_01650, SHXM_01651, SHXM_01652 -> Mixed, incl. GPN-loop GTPase, and GTPase regulator activity
SHXM_04050, SHXM_04049, SHXM_04048, SHXM_04047, SHXM_04046, SHXM_04045 -> Mixed, incl. Cytochrome P450, conserved site, and GPN-loop GTPase
SHXM_07375, SHXM_07376, SHXM_07377, SHXM_07378, GCA_001553435_03572 -> Mixed, incl. Histidine phosphotransfer kinase activity, and GPN-loop GTPase
SHXM_06176, SHXM_06177, SHXM_05534, GCA_001553435_02562, GCA_001553435_02563, SHXM_01067 -> Electron transfer flavoprotein domain, and Acyl-CoA dehydrogenase/oxidase, N-terminal
GCA_001553435_03777, GCA_001553435_03778, GCA_001553435_03779, GCA_001553435_03780, GCA_001553435_03781 -> Mixed, incl. Histidine phosphotransfer kinase activity, and GTPase regulator activity
SHXM_03458, GCA_001553435_03363, GCA_001553435_03364, SHXM_02670, GCA_001553435_03366 -> Mixed, incl. Isochorismatase-like, and Domain of unknown function DUF397
SHXM_08856, SHXM_08859, SHXM_08862, SHXM_08863, SHXM_08864 -> Mixed, incl. F420-binding domain, putative, and ubiE/COQ5 methyltransferase family
SHXM_05899, GCA_001553435_06805, GCA_001553435_06806, SHXM_05901, SHXM_05902 -> Domain of unknown function (DUF397), and Sigma factor antagonist activity
GCA_001553435_00609, GCA_001553435_00610, GCA_001553435_07508, GCA_001553435_07509, GCA_001553435_07510, GCA_001553435_07511 -> Mostly uncharacterized, incl. Helix-turn-helix domain
GCA_001553435_03282, GCA_001553435_03283, SHXM_03375, SHXM_03376, SHXM_03377, GCA_001553435_03287 -> Mixed, incl. YD repeat, and SseB protein N-terminal domain
SHXM_03193, SHXM_03196, SHXM_03197, SHXM_03206, SHXM_08840, SHXM_08841, SHXM_08842 -> Quinone oxidoreductase/zeta-crystallin, conserved site, and Acyl-CoA oxidase/dehydrogenase, middle domain superfamily
SHXM_01377, SHXM_01378, SHXM_06807, SHXM_06808, SHXM_06942, GCA_001553435_01212, GCA_001553435_01298, SHXM_08195, GCA_001553435_01576, SHXM_07673, GCA_001553435_01588, SHXM_02894, GCA_001553435_04372, SHXM_08385, SHXM_08386, GCA_001553435_05147, GCA_001553435_05148, GCA_001553435_05149, GCA_001553435_05150, GCA_001553435_05151, SHXM_04748, GCA_001553435_06464, SHXM_05748, GCA_001553435_07135, SHXM_08808 -> Mixed, incl. Bacterial transcriptional activator domain, and Transcription cis-regulatory region binding
SHXM_01377, SHXM_01378, SHXM_06807, SHXM_06808, SHXM_06942, GCA_001553435_01212, GCA_001553435_01298, SHXM_08195, GCA_001553435_01576, SHXM_07673, GCA_001553435_01588, SHXM_02894, GCA_001553435_04372, SHXM_04748, SHXM_05748, GCA_001553435_07135, SHXM_08808 -> Mixed, incl. Bacterial transcriptional activator domain, and Transcription cis-regulatory region binding
SHXM_06942, SHXM_08195, GCA_001553435_01576, SHXM_07673, SHXM_04748 -> Mixed, incl. Molybdopterin cofactor biosynthetic process, and Transcriptional regulator MarR-type, conserved site
GCA_001553435_01212, GCA_001553435_01298, GCA_001553435_01588, GCA_001553435_04372, GCA_001553435_07135 -> Bacterial transcriptional activator domain, and Pigment binding
GCA_001553435_05147, GCA_001553435_05148, GCA_001553435_05149, GCA_001553435_05150, GCA_001553435_05151 -> Mixed, incl. Thioesterase domain, and Bacterial transcriptional activator domain
GCA_001553435_02993, GCA_001553435_02994, SHXM_04127, GCA_001553435_02998, SHXM_04122, GCA_001553435_03002, GCA_001553435_03003 -> Mixed, incl. RHS Repeat, and Helix-turn-helix domain
GCA_001553435_04354, SHXM_05339, SHXM_05340, GCA_001553435_06927, SHXM_03891, GCA_001553435_07249, GCA_001553435_07250, SHXM_01226, SHXM_01225, GCA_001553435_07913, SHXM_09615, SHXM_09027, SHXM_09026 -> Mixed, incl. Penicillinase repressor, and Peptidase M48
SHXM_05339, SHXM_05340, SHXM_01226, SHXM_01225, SHXM_09027, SHXM_09026 -> Penicillinase repressor, and Peptidase M48
GCA_001553435_00081, SHXM_01433, SHXM_01434, SHXM_01435, SHXM_01596, SHXM_01090, SHXM_02174, SHXM_02175, SHXM_02176, SHXM_06585, SHXM_06586, SHXM_06587, SHXM_06588, SHXM_06911, GCA_001553435_01004, SHXM_06080, GCA_001553435_01711, GCA_001553435_02078, GCA_001553435_02079, GCA_001553435_02080, SHXM_05645, SHXM_05558, SHXM_05443, GCA_001553435_02291, GCA_001553435_02503, SHXM_09091, SHXM_01198, SHXM_03550, GCA_001553435_03633, GCA_001553435_03634, SHXM_03795, GCA_001553435_03748, GCA_001553435_03749, GCA_001553435_03759, GCA_001553435_03760, GCA_001553435_03761, GCA_001553435_03762, GCA_001553435_03899, GCA_001553435_03900, SHXM_04987, GCA_001553435_04930, GCA_001553435_05116, SHXM_05146, GCA_001553435_05318, GCA_001553435_05833, SHXM_04349, SHXM_00477, SHXM_00476, SHXM_05895, SHXM_05953, SHXM_03874, SHXM_08661, SHXM_08660, SHXM_07814, GCA_001553435_07876, GCA_001553435_07877, GCA_001553435_07878, SHXM_00900, SHXM_00899, SHXM_00897 -> Mostly uncharacterized, incl. Regulation of secretion, and CAAX-box protein maturation
GCA_001553435_00081, SHXM_01596, SHXM_01090, SHXM_06911, GCA_001553435_01004, SHXM_06080, SHXM_05645, SHXM_05558, SHXM_05443, GCA_001553435_02291, GCA_001553435_02503, SHXM_09091, SHXM_01198, GCA_001553435_03633, GCA_001553435_03634, SHXM_03795, GCA_001553435_03899, GCA_001553435_03900, SHXM_04987, GCA_001553435_04930, GCA_001553435_05116, SHXM_05146, GCA_001553435_05833, SHXM_04349, SHXM_00477, SHXM_00476, SHXM_05895, SHXM_08661, SHXM_08660, SHXM_07814, SHXM_00900, SHXM_00899, SHXM_00897 -> Mostly uncharacterized, incl. Terpene metabolic process, and PucR C-terminal helix-turn-helix domain
GCA_001553435_00081, SHXM_01596, SHXM_01090, SHXM_06911, GCA_001553435_01004, SHXM_06080, SHXM_05558, SHXM_05443, GCA_001553435_02291, GCA_001553435_02503, SHXM_01198, SHXM_03795, GCA_001553435_03899, GCA_001553435_03900, GCA_001553435_04930, GCA_001553435_05833, SHXM_04349, SHXM_00477, SHXM_00476, SHXM_05895, SHXM_08661, SHXM_08660, SHXM_07814, SHXM_00900, SHXM_00899, SHXM_00897 -> Mostly uncharacterized, incl. Terpene metabolic process, and PucR C-terminal helix-turn-helix domain
GCA_001553435_00081, SHXM_01090, SHXM_06911, GCA_001553435_01004, SHXM_05443, GCA_001553435_02291, GCA_001553435_02503, SHXM_01198, GCA_001553435_04930, GCA_001553435_05833, SHXM_04349, SHXM_00477, SHXM_00476, SHXM_05895, SHXM_07814 -> Mostly uncharacterized, incl. Protein of unknown function DUF2993, and Protein of unknown function (DUF3224)
SHXM_01090, SHXM_06911, GCA_001553435_01004, SHXM_05443, GCA_001553435_02291, GCA_001553435_02503, SHXM_04349, SHXM_00477, SHXM_00476, SHXM_05895 -> Mixed, incl. Protein of unknown function DUF2993, and Regulation of ATP-dependent activity
SHXM_01090, SHXM_05443, GCA_001553435_02291, GCA_001553435_02503, SHXM_05895 -> Mixed, incl. Protein of unknown function DUF2993, and Exonuclease, RNase T/DNA polymerase III
SHXM_09253, SHXM_09252, SHXM_09250, GCA_001553435_00066, SHXM_06198, SHXM_06200, SHXM_06209, SHXM_06210, SHXM_06211, SHXM_06212, GCA_001553435_01862, SHXM_00146, SHXM_08519, SHXM_05391, SHXM_05392, SHXM_05393, SHXM_09255, SHXM_09256, SHXM_09257, SHXM_09258, GCA_001553435_06672, SHXM_09260, SHXM_08553, SHXM_08555, SHXM_08556, SHXM_08601, SHXM_08602 -> Mixed, incl. Sterol catabolic process, and Thiolase
SHXM_06080, SHXM_05558, SHXM_08661, SHXM_08660, SHXM_00900, SHXM_00899, SHXM_00897 -> Mixed, incl. Terpene metabolic process, and Cation/H+ exchanger
SHXM_09253, SHXM_09252, SHXM_09250, GCA_001553435_00066, SHXM_06209, SHXM_06210, SHXM_06211, SHXM_06212, SHXM_08519, SHXM_05391, SHXM_05392, SHXM_05393, SHXM_09255, SHXM_09256, SHXM_09257, SHXM_09258, GCA_001553435_06672, SHXM_09260, SHXM_08553, SHXM_08555, SHXM_08556 -> Mixed, incl. Sterol catabolic process, and Thiolase
SHXM_05645, SHXM_09091, GCA_001553435_03633, GCA_001553435_03634, GCA_001553435_05116 -> Mixed, incl. Mu transposase, C-terminal, and AAA domain
SHXM_08519, SHXM_05391, SHXM_05392, SHXM_05393, SHXM_09255, SHXM_09256, SHXM_09257, SHXM_09258, GCA_001553435_06672, SHXM_09260, SHXM_08553, SHXM_08555, SHXM_08556 -> Mixed, incl. Sterol catabolic process, and C-acyltransferase activity
SHXM_01433, SHXM_01434, SHXM_01435, SHXM_02174, SHXM_02175, SHXM_02176, SHXM_06585, SHXM_06586, SHXM_06587, SHXM_06588, GCA_001553435_01711, GCA_001553435_02078, GCA_001553435_02079, GCA_001553435_02080, SHXM_03550, GCA_001553435_03748, GCA_001553435_03749, GCA_001553435_03759, GCA_001553435_03760, GCA_001553435_03761, GCA_001553435_03762, GCA_001553435_05318, SHXM_05953, SHXM_03874, GCA_001553435_07876, GCA_001553435_07877, GCA_001553435_07878 -> Mixed, incl. Regulation of secretion, and CAAX-box protein maturation
